Organism: Rhizobium rosettiformans. Proteins placed by automatic annotation (unreviewed entries).

Member: anhydro-N-acetylmuramic acid kinase (EC 2.7.1.170). Genes: anmK (HNR26_002631, A0A7W8HR66)
  1,6-anhydro-N-acetyl-beta-muramate + ATP + H2O = N-acetyl-D-muramate 6-phosphate + ADP + H(+) [RHEA:24952]

Pathway: peptidoglycan recycling (cell wall biogenesis) in Rhizobium rosettiformans.
